# Bernard-Soulier syndrome type A2

Organism: Mus musculus
Source: Rat Genome Database disease ontology annotations
Evidence codes: ISO sequence orthology

A Bernard-Soulier syndrome characterized by autosomal dominant inheritance of mild to moderate bleeding tendency, thrombocytopenia, and an increased mean platelet size that has material basis in heterozygous mutations in the GP1BA gene on chromosome 17p.

Genes annotated directly (1):
- Gp1ba (glycoprotein 1b, alpha polypeptide): ISO from OMIM; ISO from ClinVar PMID:10089893

Identifier: DOID:0111059
Synonyms: Bernard-Soulier syndrome, type A2, autosomal dominant; BSSA2
Parent terms: is a Bernard-Soulier syndrome
